# Steroid degradation - Pedobacter cryoconitis
KEGG pathway pcm00984
Organism: Pedobacter cryoconitis (Prokaryotes > Bacteria > Bacteroidota > Pedobacter)
Projected from a reference pathway through KEGG orthologs, so not all of it need apply to this organism.
Class: Metabolism > Xenobiotics biodegradation and metabolism

Reactions
* 3-[(3aS,4S,5R,7aS)-5-Hydroxy-7a-methyl-1-oxooctahydro-1H-inden-4-yl]-3-oxopropanoyl-CoA => Acetyl-CoA + (3aS,4S,5R,7aS)-5-Hydroxy-7a-methyl-1-oxooctahydro-1H-indene-4-carboxyl-CoA. 3-[(3aS,4S,5R,7aS)-5-Hydroxy-7a-methyl-1-oxooctahydro-1H-inden-4-yl]-3-oxopropanoyl-CoA + CoA <=> (3aS,4S,5R,7aS)-5-Hydroxy-7a-methyl-1-oxooctahydro-1H-indene-4-carboxyl-CoA + Acetyl-CoA (R13479, EC 2.3.1.16). Catalysed by acetyl-CoA acyltransferase: AY601_4686.
* 9-Carboxy-6-methyl-3,7-dioxononanoyl-CoA => Acetyl-CoA + 7-Carboxy-4-methyl-5-oxoheptanoyl-CoA. 9-Carboxy-6-methyl-3,7-dioxononanoyl-CoA + CoA <=> 7-Carboxy-4-methyl-5-oxoheptanoyl-CoA + Acetyl-CoA (R13483, EC 2.3.1.16). Catalysed by acetyl-CoA acyltransferase: AY601_4686.
* 3,24-Dioxocholest-4-en-26-oyl-CoA => Propanoyl-CoA + 3-Oxochol-4-en-24-oyl-CoA. 3,24-Dioxocholest-4-en-26-oyl-CoA + CoA <=> 3-Oxochol-4-en-24-oyl-CoA + Propanoyl-CoA (R13467, EC 2.3.1.16). Catalysed by acetyl-CoA acyltransferase: AY601_4686.
* 3,22-Dioxochol-4-en-24-oyl-CoA => Acetyl-CoA + 3-Oxopregnene-20-carboxyl-CoA. 3,22-Dioxochol-4-en-24-oyl-CoA + CoA <=> 3-Oxopregnene-20-carboxyl-CoA + Acetyl-CoA (R13471, EC 2.3.1.16). Catalysed by acetyl-CoA acyltransferase: AY601_4686.
